Organism: Amborella trichopoda
Source: MapMan bin assignment (PLAZA 5.0)

Genes assigned to this bin (1):
- ATR0564G520

MapMan bin: Phytohormone action > auxin > transport > auxin efflux transporter (ABCB19)
Identifier: 11.2.4.3
Parent bin: Phytohormone action > auxin > transport
